3-deoxy-D-manno-octulosonate biosynthesis in Rhizobium deserti

Class: Carbohydrate biosynthesis. Proteins placed by automatic annotation (unreviewed entries).

Sub-pathway: 3-deoxy-D-manno-octulosonate from D-ribulose 5-phosphate
Step 2 of 3: 3-deoxy-8-phosphooctulonate synthase (EC 2.5.1.55). Genes: kdsA (E2F50_00820, A0A4R5ULV3)
  D-arabinose 5-phosphate + phosphoenolpyruvate + H2O = 3-deoxy-alpha-D-manno-2-octulosonate-8-phosphate + phosphate [RHEA:14053]
